# Tryptophan metabolism - Chlorobaculum parvum
KEGG pathway cpc00380
Organism: Chlorobaculum parvum (Prokaryotes > Bacteria > Chlorobiota > Chlorobaculum)
Projected from a reference pathway through KEGG orthologs, so not all of it need apply to this organism.
Class: Metabolism > Amino acid metabolism

[Reactions]
* Indole-3-acetaldehyde => Indole-3-acetate. Indole-3-acetaldehyde + NAD+ + H2O <=> Indole-3-acetate + NADH + H+ (R02678, EC 1.2.1.3). Catalysed by aldehyde dehydrogenase (NAD+): Cpar_0328.
* 2-Oxoadipate => Glutaryl-CoA. 2-Oxoadipate + CoA + NAD+ <=> Glutaryl-CoA + CO2 + NADH + H+ (R01933, EC 1.2.1.-). Catalysed by dihydrolipoyl dehydrogenase: Cpar_0724.
* 5-Hydroxyindoleacetaldehyde => 5-Hydroxyindoleacetate. 5-Hydroxyindoleacetaldehyde + NAD+ + H2O <=> 5-Hydroxyindoleacetate + H+ + NADH (R04903, EC 1.2.1.3). Catalysed by aldehyde dehydrogenase (NAD+): Cpar_0328.
